Pathway: Galactose metabolism - Niabella soli
KEGG pathway nso00052
Organism: Niabella soli (Prokaryotes > Bacteria > Bacteroidota > Niabella)
The steps and any description are KEGG's general ones. This genome's genes are matched to them by orthology.
Class: Metabolism > Carbohydrate metabolism

Galactose degradation, Leloir pathway, galactose => alpha-D-glucose-1P (module M00632, partly present):
(1) D-Galactose <=> alpha-D-Galactose (R10619, EC 5.1.3.3). Catalysed by aldose 1-epimerase: NIASO_04775, NIASO_06475.
(2) alpha-D-Galactose => alpha-D-Galactose 1-phosphate. ATP + alpha-D-Galactose <=> ADP + alpha-D-Galactose 1-phosphate (R01092, EC 2.7.1.6). Catalysed by galactokinase: NIASO_04780.
(3) alpha-D-Galactose 1-phosphate + UDP-glucose <=> UDP-alpha-D-galactose + D-Glucose 1-phosphate. Reaction R00955. No gene is listed for this step.
(4) UDP-alpha-D-galactose <=> UDP-glucose. UDP-glucose <=> UDP-alpha-D-galactose (R00291, EC 5.1.3.2). Catalysed by UDP-glucose 4-epimerase: NIASO_15205.

Further reactions:
- D-Tagatose 6-phosphate <=> D-Tagatose 1,6-bisphosphate. D-Tagatose 6-phosphate + ATP <=> D-Tagatose 1,6-bisphosphate + ADP (R03236, EC 2.7.1.11). Catalysed by ATP-dependent phosphofructokinase / diphosphate-dependent phosphofructokinase: NIASO_05310.
- D-Galactose <=> D-Tagatose (R13545, EC 5.3.1.4). Catalysed by L-arabinose isomerase: NIASO_03305, NIASO_07360.
- Lactose => alpha-D-Glucose + D-Galactose. Lactose + H2O <=> alpha-D-Glucose + D-Galactose (R01678, EC 3.2.1.23). Catalysed by beta-galactosidase: NIASO_01810, NIASO_02560, NIASO_04965, NIASO_08035, NIASO_08055, NIASO_10565, NIASO_10890, NIASO_20015, NIASO_20030, NIASO_20260, NIASO_20845.
- alpha-D-Glucose <=> alpha-D-Glucose 6-phosphate. ATP + alpha-D-Glucose <=> ADP + alpha-D-Glucose 6-phosphate (R01786, EC 2.7.1.2). Catalysed by glucokinase: NIASO_08780, NIASO_15710, NIASO_15750, NIASO_16385.
- Galactan => D-Galactose. Galactan + H2O <=> D-Galactose + Galactan (R01105, EC 3.2.1.23). Catalysed by beta-galactosidase: NIASO_01810, NIASO_02560, NIASO_04965, NIASO_08035, NIASO_08055, NIASO_10565, NIASO_10890, NIASO_20015, NIASO_20030, NIASO_20260, NIASO_20845; beta-galactosidase: NIASO_16075.
- alpha-D-Galactosyl-(1->3)-1D-myo-inositol <=> D-Galactose + myo-Inositol. alpha-D-Galactosyl-(1->3)-1D-myo-inositol + H2O <=> myo-Inositol + D-Galactose (R01194, EC 3.2.1.22). Catalysed by alpha-galactosidase: NIASO_02885, NIASO_08890, NIASO_10935, NIASO_16065.
- Raffinose => Sucrose. Raffinose + H2O <=> D-Galactose + Sucrose (R01103, EC 3.2.1.22). Catalysed by alpha-galactosidase: NIASO_02885, NIASO_08890, NIASO_10935, NIASO_16065.
- Sucrose => D-Glucose + D-Fructose. Sucrose + H2O <=> D-Fructose + D-Glucose (R00801, EC 3.2.1.20, 3.2.1.26). Catalysed by alpha-glucosidase: NIASO_04995; beta-fructofuranosidase: NIASO_06595.
- Raffinose => Melibiose. Raffinose + H2O <=> Melibiose + D-Fructose (R02410, EC 3.2.1.26). Catalysed by beta-fructofuranosidase: NIASO_06595.
- Melibiose => D-Galactose + D-Glucose. Melibiose + H2O <=> D-Galactose + D-Glucose (R01101, EC 3.2.1.22). Catalysed by alpha-galactosidase: NIASO_02885, NIASO_08890, NIASO_10935, NIASO_16065.
- Stachyose => D-Galactose + Raffinose. Stachyose + H2O <=> Raffinose + D-Galactose (R03634, EC 3.2.1.22). Catalysed by alpha-galactosidase: NIASO_02885, NIASO_08890, NIASO_10935, NIASO_16065.
- Stachyose => D-Gal alpha 1->6D-Gal alpha 1->6D-Glucose. Stachyose + H2O <=> D-Gal alpha 1->6D-Gal alpha 1->6D-Glucose + D-Fructose (R03635, EC 3.2.1.26). Catalysed by beta-fructofuranosidase: NIASO_06595.
- D-Gal alpha 1->6D-Gal alpha 1->6D-Glucose => Melibiose + D-Galactose. D-Gal alpha 1->6D-Gal alpha 1->6D-Glucose + H2O <=> D-Galactose + Melibiose (R05549, EC 3.2.1.22). Catalysed by alpha-galactosidase: NIASO_02885, NIASO_08890, NIASO_10935, NIASO_16065.
- D-Glucose 1-phosphate <=> alpha-D-Glucose 6-phosphate (R00959, EC 5.4.2.2). Catalysed by phosphoglucomutase: NIASO_07675.
- 3-beta-D-Galactosyl-sn-glycerol <=> Glycerol + D-Galactose. 3-beta-D-Galactosyl-sn-glycerol + H2O <=> D-Galactose + Glycerol (R01104, EC 3.2.1.22). Catalysed by alpha-galactosidase: NIASO_02885, NIASO_08890, NIASO_10935, NIASO_16065.
- Epimelibiose <=> D-Mannose + D-Galactose. Epimelibiose + H2O <=> D-Mannose + D-Galactose (R01329, EC 3.2.1.22). Catalysed by alpha-galactosidase: NIASO_02885, NIASO_08890, NIASO_10935, NIASO_16065.
- Melibiitol <=> D-Sorbitol + D-Galactose. Melibiitol + H2O <=> D-Sorbitol + D-Galactose (R02926, EC 3.2.1.22). Catalysed by alpha-galactosidase: NIASO_02885, NIASO_08890, NIASO_10935, NIASO_16065.
